Organism: Sphaerotilus montanus. Proteins placed by automatic annotation (unreviewed entries).

Sub-pathway: GDP-L-fucose from GDP-alpha-D-mannose
Step 2 of 2: GDP-L-fucose synthase (EC 1.1.1.271). Genes: fcl (BDD16_000851, A0A7Y9QYG9), fcl (BDD16_002915, A0A7Y9UCU0)
  GDP-beta-L-fucose + NADP(+) = GDP-4-dehydro-alpha-D-rhamnose + NADPH + H(+) [RHEA:18885]

Pathway: GDP-L-fucose biosynthesis via de novo pathway (nucleotide-sugar biosynthesis) in Sphaerotilus montanus.
